One subsystem of EMBL GEMs Paraburkholderia sartisoli LMG 24000, a genome-scale metabolic model of Paraburkholderia sartisoli LMG 24000: 3 reactions and 5 genes.
The model file names no subsystems; reactions are grouped by the subsystem or pathway that their identifiers have in BiGG, VMH, KEGG or MetaCyc, so a group may be only a fragment of its pathway.

reaction | equation | compartment | EC | gene rule | PMID
HPA permease | H+ [periplasm] + 3 Hydroxyphenylacetic acid [periplasm] → H+ [cytosol] + 3 Hydroxyphenylacetic acid [cytosol] | several | - | WP_090527655.1 or WP_090531618.1 or WP_090535659.1 | -
HPA monooxygenase | H+ + NADH + O2 + 3 Hydroxyphenylacetic acid → H2O + NAD+ + 3-4-Dihydroxyphenylacetate | cytosol | 1.14.14.9 | - | -
Phenylacetic acid transport via outer membrane porin | Phenylacetic acid [extracellular space] ⇌ Phenylacetic acid [periplasm] | several | - | WP_090533459.1 or WP_090535118.1 | -

Genes: WP_090527655.1, WP_090531618.1, WP_090535659.1, WP_090533459.1, WP_090535118.1

Subsystem: Aromatic Acid Breakdown